# alpha-Linolenic acid metabolism - Mangrovivirga cuniculi
KEGG pathway fpf00592
Organism: Mangrovivirga cuniculi (Prokaryotes > Bacteria > Bacteroidota > Mangrovivirga)
Projected from a reference pathway through KEGG orthologs, so not all of it need apply to this organism.
Class: Metabolism > Lipid metabolism

[Reactions]
* 3-Oxo-OPC8-CoA => OPC6-CoA. OPC6-CoA + Acetyl-CoA <=> CoA + 3-Oxo-OPC8-CoA (R07891, EC 2.3.1.16). Catalysed by acetyl-CoA acyltransferase: DCC35_02440.
* 3-Oxo-OPC6-CoA => OPC4-CoA. OPC4-CoA + Acetyl-CoA <=> CoA + 3-Oxo-OPC6-CoA (R07895, EC 2.3.1.16). Catalysed by acetyl-CoA acyltransferase: DCC35_02440.
* 3-Oxo-OPC4-CoA => (+)-7-Isojasmonic acid CoA. (+)-7-Isojasmonic acid CoA + Acetyl-CoA <=> CoA + 3-Oxo-OPC4-CoA (R07899, EC 2.3.1.16). Catalysed by acetyl-CoA acyltransferase: DCC35_02440.
